EMBL GEMs Chthonomonas calidirosea T49: 4 hydroxyphenylacetate catabolism
Organism: Chthonomonas calidirosea T49
7 reactions and 4 genes.
The model file names no subsystems; reactions are grouped by the subsystem or pathway that their identifiers have in BiGG, VMH, KEGG or MetaCyc, so a group may be only a fragment of its pathway.

1. 4 hydroxyphenylacetate 3 monooxygenase FADH2 (4HOXPACMOF), EC 1.14.14.9
   FADH2 + O2 + 4-Hydroxyphenylacetate => FAD + H2O + 3-4-Dihydroxyphenylacetate  (cytosol)

2. 3 4 dihydroxyphenylacetate 2 3 dioxygenase (DHPDO), EC 1.13.11.15
   O2 + 3-4-Dihydroxyphenylacetate => H+ + 2-Hydroxy-5-carboxymethylmuconate-Semialdehyde  (cytosol)
   Genes: WP_016483027.1

3. 4 carboxy 2 hydroxymuconate 6 semialdehyde dehydrogenase (CMCMSAD), EC 1.2.1.60
   H2O + NAD+ + 2-Hydroxy-5-carboxymethylmuconate-Semialdehyde => 2 H+ + NADH + 5-Carboxymethyl-2-hydroxymuconate  (cytosol)
   Genes: WP_016483418.1

4. 5 carboxymethyl 2 hydroxymuconate delta isomerase (CMHMI), EC 5.3.3.10
   5-Carboxymethyl-2-hydroxymuconate => 5-Carboxy-2-oxohept-3-enedioate  (cytosol)
   Genes: WP_016483598.1

5. 5 carboxy 2 oxohept 3 enedioate decarboxylation (OPTCCL)
   H+ + 5-Carboxy-2-oxohept-3-enedioate => CO2 + 2-Hydroxyhepta-2-4-dienedioate  (cytosol)
   Genes: WP_016483258.1

6. 2hh24dd hydratase (2HH24DDH)
   H2O + 2-Hydroxyhepta-2-4-dienedioate => 4-Hydroxy-2-ketopimelate  (cytosol)

7. 4h2kpi Lyase (4H2KPILY), EC 4.1.2.52
   4-Hydroxy-2-ketopimelate => Pyruvate + Succinic semialdehyde  (cytosol)

Genes: WP_016483418.1, WP_016483598.1, WP_016483027.1, WP_016483258.1